EMBL GEMs Mycobacterium bacteremicum DSM 45578: Glycerolipid metabolism
Organism: Mycobacterium bacteremicum DSM 45578
3 reactions and 8 genes.
The model file names no subsystems; reactions are grouped by the subsystem or pathway that their identifiers have in BiGG, VMH, KEGG or MetaCyc, so a group may be only a fragment of its pathway.

reaction | equation | compartment | EC | gene rule | PMID
Alcohol dehydrogenase  glycerol  NADP | D-Glyceraldehyde + H+ + NADPH -> Glycerol + NADP+ | cytosol | 1.1.1.72 | WP_083055218.1 or WP_083062298.1 | -
Dihydroxyacetone kinase | ATP + Dihydroxyacetone -> ADP + Dihydroxyacetone phosphate + H+ | cytosol | 2.7.1.29 | WP_083056328.1 or WP_083059643.1 or WP_083059940.1 | -
D-Glyceraldehyde dehydrogenase | D-Glyceraldehyde + H2O + NAD+ -> (R)-Glycerate + 2 H+ + NADH | cytosol | 1.2.1.3 | WP_083055616.1 or WP_083059094.1 or WP_083061532.1 | -

Genes: WP_083055218.1, WP_083062298.1, WP_083056328.1, WP_083059643.1, WP_083059940.1, WP_083055616.1, WP_083059094.1, WP_083061532.1